# RNA processing > RNA modification > tRNA methylation > TRM11-TRM112 tRNA guanosine-methyltransferase complex

Organism: Prasinoderma coloniale
Source: MapMan bin assignment (PLAZA 5.0)

RNA processing > RNA modification > tRNA methylation > TRM11-TRM112 tRNA guanosine-methyltransferase complex > component TRM11 (1):
- PRCOL_00003583

RNA processing > RNA modification > tRNA methylation > TRM11-TRM112 tRNA guanosine-methyltransferase complex > component TRM112 (1):
- PRCOL_00005343

Identifier: 16.5.7.5
Parent bin: RNA processing > RNA modification > tRNA methylation
Child terms with annotated genes: RNA processing > RNA modification > tRNA methylation > TRM11-TRM112 tRNA guanosine-methyltransferase complex > component TRM11 (1); RNA processing > RNA modification > tRNA methylation > TRM11-TRM112 tRNA guanosine-methyltransferase complex > component TRM112 (1)
